EMBL GEMs Oceanococcus atlanticus 22II S10r2: Purine and Pyrimidine Biosynthesis
Organism: Oceanococcus atlanticus 22II S10r2
23 reactions and 21 genes.
The model file names no subsystems; reactions are grouped by the subsystem or pathway that their identifiers have in BiGG, VMH, KEGG or MetaCyc, so a group may be only a fragment of its pathway.

1. Adenylosuccinate synthase, EC 6.3.4.4
   L-Aspartate + GTP + IMP => N6-(1,2-Dicarboxyethyl)-AMP + GDP + 2 H+ + Phosphate  (cytosol)
   Genes: WP_083559489.1

2. Adenylsuccinate lyase, EC 4.3.2.2
   N6-(1,2-Dicarboxyethyl)-AMP <=> AMP + Fumarate  (cytosol)
   Genes: WP_083562124.1

3. Adenylosuccinate lyase, EC 4.3.2.2
   (S)-2-[5-Amino-1-(5-phospho-D-ribosyl)imidazole-4-carboxamido]succinate <=> 5-Amino-1-(5-Phospho-D-ribosyl)imidazole-4-carboxamide + Fumarate  (cytosol)
   Genes: WP_083562124.1

4. Phosphoribosylaminoimidazolecarboxamide formyltransferase, EC 2.1.2.3
   10-Formyltetrahydrofolate + 5-Amino-1-(5-Phospho-D-ribosyl)imidazole-4-carboxamide <=> 5-Formamido-1-(5-phospho-D-ribosyl)imidazole-4-carboxamide + 5,6,7,8-Tetrahydrofolate  (cytosol)
   Genes: WP_083561827.1

5. IMP cyclohydrolase, EC 3.5.4.10
   H2O + IMP <=> 5-Formamido-1-(5-phospho-D-ribosyl)imidazole-4-carboxamide  (cytosol)
   Genes: WP_083561827.1

6. Phosphoribosylglycinamide formyltransferase, EC 2.1.2.2
   10-Formyltetrahydrofolate + N1-(5-Phospho-D-ribosyl)glycinamide <=> N2-Formyl-N1-(5-phospho-D-ribosyl)glycinamide + H+ + 5,6,7,8-Tetrahydrofolate  (cytosol)
   Genes: WP_083563525.1

7. Phosphoribosylformylglycinamidine synthase, EC 6.3.5.3
   ATP + N2-Formyl-N1-(5-phospho-D-ribosyl)glycinamide + L-Glutamine + H2O => ADP + 2-(Formamido)-N1-(5-phospho-D-ribosyl)acetamidine + L-Glutamate + H+ + Phosphate  (cytosol)
   Genes: WP_083560975.1

8. Phosphoribosylaminoimidazole synthase, EC 6.3.3.1
   ATP + 2-(Formamido)-N1-(5-phospho-D-ribosyl)acetamidine => ADP + 5-amino-1-(5-phospho-D-ribosyl)imidazole + 2 H+ + Phosphate  (cytosol)
   Genes: WP_083563524.1

9. Aspartate carbamoyltransferase, EC 2.1.3.2
   L-Aspartate + Carbamoyl phosphate => N-Carbamoyl-L-aspartate + H+ + Phosphate  (cytosol)
   Genes: WP_083561731.1

10. Dihydroorotase, EC 3.5.2.3
   (S)-Dihydroorotate + H2O <=> N-Carbamoyl-L-aspartate + H+  (cytosol)
   Genes: WP_083560515.1 or WP_083561732.1

11. CTP synthase (glutamine), EC 6.3.4.2
   ATP + L-Glutamine + H2O + UTP => ADP + CTP + L-Glutamate + 2 H+ + Phosphate  (cytosol)
   Genes: WP_083561230.1

12. Dihydoorotic acid dehydrogenase (quinone8)
   (S)-Dihydroorotate + Ubiquinone-8 => Orotate + Ubiquinol-8  (cytosol)
   Genes: WP_083562374.1

13. Orotate phosphoribosyltransferase, EC 2.4.2.10
   Orotidine 5'-phosphate + Diphosphate <=> Orotate + 5-Phospho-alpha-D-ribose 1-diphosphate  (cytosol)
   Genes: WP_083563392.1

14. Glutamine phosphoribosyldiphosphate amidotransferase, EC 2.4.2.14
   L-Glutamine + H2O + 5-Phospho-alpha-D-ribose 1-diphosphate => L-Glutamate + Diphosphate + 5-Phospho-beta-D-ribosylamine  (cytosol)
   Genes: WP_083562059.1

15. Phosphoribosylglycinamide synthase, EC 6.3.4.13
   ATP + Glycine + 5-Phospho-beta-D-ribosylamine <=> ADP + N1-(5-Phospho-D-ribosyl)glycinamide + H+ + Phosphate  (cytosol)
   Genes: WP_083561008.1

16. GAR transformylase-T, EC 2.1.2.-
   ATP + Formate + N1-(5-Phospho-D-ribosyl)glycinamide => ADP + N2-Formyl-N1-(5-phospho-D-ribosyl)glycinamide + H+ + Phosphate  (cytosol)
   Genes: WP_083560846.1

17. Dihydroorotic acid (menaquinone-8)
   (S)-Dihydroorotate + Menaquinone 8 => Menaquinol 8 + Orotate  (cytosol)
   Genes: WP_083562374.1

18. Dihydoorotic acid dehydrogenase  irreversible, EC 1.3.99.11
   (S)-Dihydroorotate + O2 => Hydrogen peroxide + Orotate  (cytosol)
   Genes: WP_083562374.1

19. IMP dehydrogenase, EC 1.1.1.205
   H2O + IMP + NAD+ => H+ + NADH + Xanthosine 5'-phosphate  (cytosol)
   Genes: WP_083559027.1 or WP_083560686.1

20. GMP synthase, EC 6.3.5.2
   ATP + Ammonium + Xanthosine 5'-phosphate => AMP + GMP + 2 H+ + Diphosphate  (cytosol)
   Genes: WP_083561321.1

21. GMP synthase, EC 6.3.5.2
   ATP + L-Glutamine + H2O + Xanthosine 5'-phosphate => AMP + L-Glutamate + GMP + 2 H+ + Diphosphate  (cytosol)
   Genes: WP_083559026.1 or WP_083561321.1

22. Orotidine-5'-phosphate decarboxylase, EC 4.1.1.23
   H+ + Orotidine 5'-phosphate => CO2 + UMP  (cytosol)
   Genes: WP_083563206.1

23. Phosphoribosylaminoimidazolesuccinocarboxamide synthase, EC 6.3.2.6
   5-amino-1-(5-phospho-D-ribosyl)imidazole-4-carboxylate + L-Aspartate + ATP => (S)-2-[5-Amino-1-(5-phospho-D-ribosyl)imidazole-4-carboxamido]succinate + ADP + H+ + Phosphate  (cytosol)
   Genes: WP_083563351.1

Genes: WP_083562124.1, WP_083559489.1, WP_083561827.1, WP_083561731.1, WP_083561230.1, WP_083562374.1, WP_083560515.1, WP_083561732.1, WP_083563525.1, WP_083560846.1, WP_083562059.1, WP_083561321.1, WP_083559026.1, WP_083559027.1, WP_083560686.1, WP_083563206.1, WP_083563392.1, WP_083561008.1, WP_083563524.1, WP_083563351.1, WP_083560975.1